Organism: Triticum dicoccoides
Source: MapMan bin assignment (PLAZA 5.0)

Genes assigned to this bin (1):
- TRIDC2AG035140

MapMan bin: Photosynthesis > photophosphorylation > photosystem II > PS-II complex > reaction center complex > cytochrome b559 heterodimer > component beta/PsbF
Identifier: 1.1.1.2.1.5.2
Parent bin: Photosynthesis > photophosphorylation > photosystem II > PS-II complex > reaction center complex > cytochrome b559 heterodimer
